# RNA processing > ribonuclease activities

Organism: Oryza sativa ssp. indica
Source: MapMan bin assignment (PLAZA 5.0)

RNA processing > ribonuclease activities > endoribonuclease (RNase Z) (3):
- OsR498G0100484700.01
- OsR498G0203216700.01
- OsR498G0917705000.01

RNA processing > ribonuclease activities > protein-only ribonuclease (RNase P) (3):
- OsR498G0409543100.01
- OsR498G0203399200.01
- OsR498G0102762000.01

RNA processing > ribonuclease activities > RNA-dependent RNase P complex (10):
OsR498G0511025800.01 OsR498G0714824300.01 OsR498G0407958700.01 OsR498G1120717200.01 OsR498G0917887200.01 OsR498G0510225800.01 OsR498G0307003400.01 OsR498G0101219000.01 OsR498G0305285000.01 OsR498G0408582600.01

Identifier: 16.6
Parent bin: RNA processing
Child terms with annotated genes: RNA processing > ribonuclease activities > endoribonuclease (RNase Z) (3); RNA processing > ribonuclease activities > protein-only ribonuclease (RNase P) (3); RNA processing > ribonuclease activities > RNA-dependent RNase P complex (10)
